MapMan bin: Chromatin organisation > nucleosome remodeling > SWI/SNF chromatin remodeling complexes > BAF-type modules > component AN3/GIF
Species: Setaria italica
Database: MapMan bin assignment (PLAZA 5.0)
Identifier: 12.4.1.2.1
Parent bin: Chromatin organisation > nucleosome remodeling > SWI/SNF chromatin remodeling complexes > BAF-type modules

Genes assigned to this bin (1):
- Seita.9G104500
